# Carbapenem biosynthesis - Streptomyces nojiriensis
KEGG pathway snf00332
Organism: Streptomyces nojiriensis (Prokaryotes > Bacteria > Actinomycetota > Streptomyces)
Projected from a reference pathway through KEGG orthologs, so not all of it need apply to this organism.
Only part of this genome's gene assignments is listed here.
Class: Metabolism > Biosynthesis of other secondary metabolites

Reactions
* L-Glutamate => L-Glutamyl 5-phosphate. ATP + L-Glutamate <=> ADP + L-Glutamyl 5-phosphate (R00239, EC 2.7.2.11). Catalysed by glutamate 5-kinase: proB (JYK04_03221).
* L-Glutamyl 5-phosphate => L-Glutamate 5-semialdehyde. L-Glutamate 5-semialdehyde + Orthophosphate + NADP+ <=> L-Glutamyl 5-phosphate + NADPH + H+ (R03313, EC 1.2.1.41). Catalysed by glutamate-5-semialdehyde dehydrogenase: proA (JYK04_03219).
